Organism: Lolium perenne
Source: MapMan bin assignment (PLAZA 5.0)

Genes assigned to this bin (4):
V3.Lp_chr5_0G9210, V3.Lp_chr4_0G19694, V3.Lp_chr4_0G19688, V3.Lp_chr5_0G5710

MapMan bin: Amino acid metabolism > biosynthesis > aspartate family > asparagine > glutamine-dependent asparagine synthetase
Identifier: 4.1.2.1.1
Parent bin: Amino acid metabolism > biosynthesis > aspartate family > asparagine
